A KEGG organism pathway
Organism: Corynebacterium durum (Prokaryotes > Bacteria > Actinomycetota > Corynebacterium)
Genes are placed on KEGG's reference pathway by orthology. The organism may not use every step.

Reaction sequence 1:
1. 5-Phospho-alpha-D-ribose 1-diphosphate + L-Glutamine => 5-Phosphoribosylamine. 5-Phosphoribosylamine + Diphosphate + L-Glutamate <=> L-Glutamine + 5-Phospho-alpha-D-ribose 1-diphosphate + H2O (R01072, EC 2.4.2.14). Catalysed by amidophosphoribosyltransferase: purF (CDUR_11430).
2. 5-Phosphoribosylamine => 5'-Phosphoribosylglycinamide. ATP + 5-Phosphoribosylamine + Glycine <=> ADP + Orthophosphate + 5'-Phosphoribosylglycinamide (R04144, EC 6.3.4.13). Catalysed by phosphoribosylamine---glycine ligase: purD (CDUR_11635).
3. 5'-Phosphoribosylglycinamide => 5'-Phosphoribosyl-N-formylglycinamide. 10-Formyltetrahydrofolate + 5'-Phosphoribosylglycinamide <=> Tetrahydrofolate + 5'-Phosphoribosyl-N-formylglycinamide (R04325, EC 2.1.2.2). Catalysed by phosphoribosylglycinamide formyltransferase 1: purN (CDUR_03920). Alternatively: Formate + ATP + 5'-Phosphoribosylglycinamide <=> ADP + Orthophosphate + 5'-Phosphoribosyl-N-formylglycinamide (R06974, EC 6.3.1.21). Catalysed by phosphoribosylglycinamide formyltransferase 2: purT (CDUR_12075).
4. 5'-Phosphoribosyl-N-formylglycinamide => 2-(Formamido)-N1-(5'-phosphoribosyl)acetamidine. ATP + 5'-Phosphoribosyl-N-formylglycinamide + L-Glutamine + H2O <=> ADP + Orthophosphate + 2-(Formamido)-N1-(5'-phosphoribosyl)acetamidine + L-Glutamate (R04463, EC 6.3.5.3). Catalysed by phosphoribosylformylglycinamidine synthase subunit PurS: CDUR_11470; phosphoribosylformylglycinamidine synthase subunit PurQ / glutaminase: purQ (CDUR_11465); phosphoribosylformylglycinamidine synthase subunit PurL: purL (CDUR_11460).
5. 2-(Formamido)-N1-(5'-phosphoribosyl)acetamidine => Aminoimidazole ribotide. ATP + 2-(Formamido)-N1-(5'-phosphoribosyl)acetamidine <=> ADP + Orthophosphate + Aminoimidazole ribotide (R04208, EC 6.3.3.1). Catalysed by phosphoribosylformylglycinamidine cyclo-ligase: purM (CDUR_11425).
6. Aminoimidazole ribotide => 5-Carboxyamino-1-(5-phospho-D-ribosyl)imidazole. ATP + Aminoimidazole ribotide + HCO3- <=> ADP + Orthophosphate + 5-Carboxyamino-1-(5-phospho-D-ribosyl)imidazole (R07404, EC 6.3.4.18). Catalysed by 5-(carboxyamino)imidazole ribonucleotide synthase: purK (CDUR_02860).
7. 5-Carboxyamino-1-(5-phospho-D-ribosyl)imidazole <=> 1-(5-Phospho-D-ribosyl)-5-amino-4-imidazolecarboxylate (R07405, EC 5.4.99.18). Catalysed by 5-(carboxyamino)imidazole ribonucleotide mutase: purE (CDUR_02865).
8. 1-(5-Phospho-D-ribosyl)-5-amino-4-imidazolecarboxylate <=> 1-(5'-Phosphoribosyl)-5-amino-4-(N-succinocarboxamide)-imidazole. ATP + 1-(5-Phospho-D-ribosyl)-5-amino-4-imidazolecarboxylate + L-Aspartate <=> ADP + Orthophosphate + 1-(5'-Phosphoribosyl)-5-amino-4-(N-succinocarboxamide)-imidazole (R04591, EC 6.3.2.6). Catalysed by phosphoribosylaminoimidazole-succinocarboxamide synthase: purC (CDUR_11610).
9. 1-(5'-Phosphoribosyl)-5-amino-4-(N-succinocarboxamide)-imidazole <=> 1-(5'-Phosphoribosyl)-5-amino-4-imidazolecarboxamide. 1-(5'-Phosphoribosyl)-5-amino-4-(N-succinocarboxamide)-imidazole <=> Fumarate + 1-(5'-Phosphoribosyl)-5-amino-4-imidazolecarboxamide (R04559, EC 4.3.2.2). Catalysed by adenylosuccinate lyase: purB (CDUR_11615).
10. 1-(5'-Phosphoribosyl)-5-amino-4-imidazolecarboxamide => 1-(5'-Phosphoribosyl)-5-formamido-4-imidazolecarboxamide. 10-Formyltetrahydrofolate + 1-(5'-Phosphoribosyl)-5-amino-4-imidazolecarboxamide <=> Tetrahydrofolate + 1-(5'-Phosphoribosyl)-5-formamido-4-imidazolecarboxamide (R04560, EC 2.1.2.3). Catalysed by phosphoribosylaminoimidazolecarboxamide formyltransferase / IMP cyclohydrolase: purH (CDUR_03925).
11. 1-(5'-Phosphoribosyl)-5-formamido-4-imidazolecarboxamide <=> IMP. IMP + H2O <=> 1-(5'-Phosphoribosyl)-5-formamido-4-imidazolecarboxamide (R01127, EC 3.5.4.10). Catalysed by phosphoribosylaminoimidazolecarboxamide formyltransferase / IMP cyclohydrolase: purH.

Reaction sequence 2:
1. IMP => Xanthosine 5'-phosphate. IMP + NAD+ + H2O <=> Xanthosine 5'-phosphate + NADH + H+ (R01130, EC 1.1.1.205). Catalysed by IMP dehydrogenase: guaB (CDUR_02155), CDUR_02160.
2. Xanthosine 5'-phosphate => GMP. ATP + Xanthosine 5'-phosphate + Ammonia <=> AMP + Diphosphate + GMP (R01230, EC 6.3.5.2). Catalysed by GMP synthase (glutamine-hydrolysing): guaA1 (CDUR_02420), CDUR_06450, guaA2 (CDUR_06455). Alternatively: ATP + Xanthosine 5'-phosphate + L-Glutamine + H2O <=> AMP + Diphosphate + GMP + L-Glutamate (R01231, EC 6.3.5.2). Catalysed by GMP synthase (glutamine-hydrolysing): guaA1, CDUR_06450, guaA2.
3. GMP <=> GDP. ATP + GMP <=> ADP + GDP (R00332, EC 2.7.4.8). Catalysed by guanylate kinase: gmk (CDUR_07120).
4. GDP <=> GTP. ATP + GDP <=> ADP + GTP (R00330, EC 2.7.4.6). Catalysed by nucleoside-diphosphate kinase: ndk (CDUR_10280).

Reaction sequence 3:
1. IMP => N6-(1,2-Dicarboxyethyl)-AMP. GTP + IMP + L-Aspartate <=> GDP + Orthophosphate + N6-(1,2-Dicarboxyethyl)-AMP (R01135, EC 6.3.4.4). Catalysed by adenylosuccinate synthase: purA (CDUR_12105).
2. N6-(1,2-Dicarboxyethyl)-AMP => AMP. N6-(1,2-Dicarboxyethyl)-AMP <=> Fumarate + AMP (R01083, EC 4.3.2.2). Catalysed by adenylosuccinate lyase: purB.
3. AMP <=> ADP. ATP + AMP <=> 2 ADP (R00127, EC 2.7.4.3). Catalysed by adenylate kinase: adk (CDUR_02255).
4. ADP <=> ATP. ATP + NDP <=> ADP + Nucleoside triphosphate (R00331, EC 2.7.4.6). Catalysed by nucleoside-diphosphate kinase: ndk.

Reaction sequence 4:
1. ADP => dADP. dADP + Thioredoxin disulfide + H2O <=> Thioredoxin + ADP (R02017, EC 1.17.4.1). Catalysed by ribonucleoside-diphosphate reductase alpha chain: nrdE2 (CDUR_10940); ribonucleoside-diphosphate reductase beta chain: nrdF2 (CDUR_10915).
2. dADP <=> dATP. ATP + dADP <=> ADP + dATP (R01137, EC 2.7.4.6). Catalysed by nucleoside-diphosphate kinase: ndk.
3. New starting compound: GDP => dGDP. dGDP + Thioredoxin disulfide + H2O <=> GDP + Thioredoxin (R02019, EC 1.17.4.1). Catalysed by ribonucleoside-diphosphate reductase alpha chain: nrdE2; ribonucleoside-diphosphate reductase beta chain: nrdF2.
4. dGDP <=> dGTP. ATP + dGDP <=> ADP + dGTP (R01857, EC 2.7.4.6). Catalysed by nucleoside-diphosphate kinase: ndk.
5. New starting compound: CDP => dCDP. dCDP + Thioredoxin disulfide + H2O <=> Thioredoxin + CDP (R02024, EC 1.17.4.1). Catalysed by ribonucleoside-diphosphate reductase alpha chain: nrdE2; ribonucleoside-diphosphate reductase beta chain: nrdF2.
6. dCDP => dCTP. ATP + dCDP <=> ADP + dCTP (R02326, EC 2.7.4.6). Catalysed by nucleoside-diphosphate kinase: ndk.
7. New starting compound: UDP => dUDP. dUDP + Thioredoxin disulfide + H2O <=> Thioredoxin + UDP (R02018, EC 1.17.4.1). Catalysed by ribonucleoside-diphosphate reductase alpha chain: nrdE2; ribonucleoside-diphosphate reductase beta chain: nrdF2.
8. dUDP => dUTP. ATP + dUDP <=> ADP + dUTP (R02331, EC 2.7.4.6). Catalysed by nucleoside-diphosphate kinase: ndk.

Further reactions:
Adenosine => Inosine. Adenosine + H2O <=> Inosine + Ammonia (R01560, EC 3.5.4.4). Catalysed by adenosine deaminase: CDUR_02725; purine-nucleoside/S-methyl-5'-thioadenosine phosphorylase / adenosine deaminase: yfiH (CDUR_09030).
Inosine <=> Hypoxanthine. Inosine + Orthophosphate <=> Hypoxanthine + alpha-D-Ribose 1-phosphate (R01863, EC 2.4.2.1). Catalysed by purine-nucleoside phosphorylase: deoD (CDUR_03645); purine-nucleoside/S-methyl-5'-thioadenosine phosphorylase / adenosine deaminase: yfiH.
Guanosine <=> Guanine. Guanosine + Orthophosphate <=> Guanine + alpha-D-Ribose 1-phosphate (R02147, EC 2.4.2.1). Catalysed by purine-nucleoside phosphorylase: deoD; purine-nucleoside/S-methyl-5'-thioadenosine phosphorylase / adenosine deaminase: yfiH.
D-Ribose 5-phosphate => 5-Phospho-alpha-D-ribose 1-diphosphate. ATP + D-Ribose 5-phosphate <=> AMP + 5-Phospho-alpha-D-ribose 1-diphosphate (R01049, EC 2.7.6.1). Catalysed by ribose-phosphate pyrophosphokinase: prs (CDUR_04320).
1-(5'-Phosphoribosyl)-5-amino-4-imidazolecarboxamide <=> 5-Amino-4-imidazolecarboxyamide. 1-(5'-Phosphoribosyl)-5-amino-4-imidazolecarboxamide + Diphosphate <=> 5-Amino-4-imidazolecarboxyamide + 5-Phospho-alpha-D-ribose 1-diphosphate (R04378, EC 2.4.2.7). Catalysed by adenine phosphoribosyltransferase: apt (CDUR_07320).
AMP => Adenine. AMP + H2O <=> Adenine + D-Ribose 5-phosphate (R00182, EC 3.2.2.4). Catalysed by AMP nucleosidase: amn (CDUR_00320).
Hypoxanthine => IMP. IMP + Diphosphate <=> Hypoxanthine + 5-Phospho-alpha-D-ribose 1-diphosphate (R01132, EC 2.4.2.8). Catalysed by hypoxanthine phosphoribosyltransferase: hpt (CDUR_11905).
Adenine <=> Deoxyadenosine. Deoxyadenosine + Orthophosphate <=> Adenine + 2-Deoxy-D-ribose 1-phosphate (R02557, EC 2.4.2.1). Catalysed by purine-nucleoside phosphorylase: deoD.
dAMP <=> dADP. ATP + dAMP <=> ADP + dADP (R01547, EC 2.7.4.3). Catalysed by adenylate kinase: adk.
Deoxyadenosine => Deoxyinosine. Deoxyadenosine + H2O <=> Deoxyinosine + Ammonia (R02556, EC 3.5.4.4). Catalysed by adenosine deaminase: CDUR_02725.
Deoxyinosine <=> Hypoxanthine. Deoxyinosine + Orthophosphate <=> Hypoxanthine + 2-Deoxy-D-ribose 1-phosphate (R02748, EC 2.4.2.1). Catalysed by purine-nucleoside phosphorylase: deoD.
AMP <=> Adenine. AMP + Diphosphate <=> Adenine + 5-Phospho-alpha-D-ribose 1-diphosphate (R00190, EC 2.4.2.7). Catalysed by adenine phosphoribosyltransferase: apt.
Inosine => Hypoxanthine. Inosine + H2O <=> Hypoxanthine + D-Ribose (R01770, EC 3.2.2.1). Catalysed by purine nucleosidase: rihA (CDUR_12095).
Adenosine => Adenine. Adenosine + H2O <=> Adenine + D-Ribose (R01245, EC 3.2.2.1). Catalysed by purine nucleosidase: rihA.
Adenosine <=> Adenine. Adenosine + Orthophosphate <=> Adenine + alpha-D-Ribose 1-phosphate (R01561, EC 2.4.2.1). Catalysed by purine-nucleoside phosphorylase: deoD; purine-nucleoside/S-methyl-5'-thioadenosine phosphorylase / adenosine deaminase: yfiH.
Xanthine => Xanthosine 5'-phosphate. Xanthosine 5'-phosphate + Diphosphate <=> Xanthine + 5-Phospho-alpha-D-ribose 1-diphosphate (R02142, EC 2.4.2.8). Catalysed by hypoxanthine phosphoribosyltransferase: hpt.
Xanthosine => Xanthine. Xanthosine + H2O <=> Xanthine + D-Ribose (R02143, EC 3.2.2.1). Catalysed by purine nucleosidase: rihA.
Xanthosine <=> Xanthine. Xanthosine + Orthophosphate <=> Xanthine + alpha-D-Ribose 1-phosphate (R02297, EC 2.4.2.1). Catalysed by purine-nucleoside phosphorylase: deoD.
Urea => HCO3- + Ammonia. Urea + 2 H2O <=> HCO3- + 2 Ammonia (R13420, EC 3.5.1.5). Catalysed by urease subunit alpha: ureC (CDUR_09360); urease subunit beta: ureB (CDUR_09355); urease subunit gamma: ureA (CDUR_09350).
ADP => P1,P4-Bis(5'-adenosyl)tetraphosphate. ADP + ATP <=> Orthophosphate + P1,P4-Bis(5'-adenosyl)tetraphosphate (R00126, EC 2.7.7.53). Catalysed by ATP adenylyltransferase: CDUR_07405.
ATP => 3',5'-Cyclic AMP. ATP <=> 3',5'-Cyclic AMP + Diphosphate (R00089, EC 4.6.1.1). Catalysed by adenylate cyclase: cyaB (CDUR_01225).
ATP => dATP. ATP + Formate <=> dATP + CO2 + H2O (R11634, EC 1.1.98.6). Catalysed by ribonucleoside-triphosphate reductase (formate): nrdD (CDUR_09445).
Guanosine => Guanine. Guanosine + H2O <=> Guanine + D-Ribose (R01677, EC 3.2.2.1). Catalysed by purine nucleosidase: rihA.
Guanine => GMP. GMP + Diphosphate <=> Guanine + 5-Phospho-alpha-D-ribose 1-diphosphate (R01229, EC 2.4.2.8). Catalysed by hypoxanthine phosphoribosyltransferase: hpt.
dGTP => dGMP. dGTP + H2O <=> dGMP + Diphosphate (R01855, EC 3.6.1.-). Catalysed by XTP/dITP diphosphohydrolase: rdgB (CDUR_10810).
dGMP <=> dGDP. ATP + dGMP <=> ADP + dGDP (R02090, EC 2.7.4.8). Catalysed by guanylate kinase: gmk.
N6-Succino-2-amino-2'-deoxyadenylate => dZMP. N6-Succino-2-amino-2'-deoxyadenylate <=> dZMP + Fumarate (R12851, EC 4.3.2.2). Catalysed by adenylosuccinate lyase: purB.
dZMP => dZDP. dZMP + ATP <=> dZDP + ADP (R12852, EC 2.7.4.8). Catalysed by guanylate kinase: gmk.
dZDP => dZTP. dZDP + ATP <=> dZTP + ADP (R12853, EC 2.7.4.6). Catalysed by nucleoside-diphosphate kinase: ndk.
Deoxyguanosine <=> Guanine. Deoxyguanosine + Orthophosphate <=> Guanine + 2-Deoxy-D-ribose 1-phosphate (R01969, EC 2.4.2.1). Catalysed by purine-nucleoside phosphorylase: deoD.
dGTP => Deoxyguanosine. dGTP + H2O <=> Deoxyguanosine + Triphosphate (R01856, EC 3.1.5.1). Catalysed by dGTPase: dgt (CDUR_09740).
GTP => Guanosine 3'-diphosphate 5'-triphosphate. ATP + GTP <=> AMP + Guanosine 3'-diphosphate 5'-triphosphate (R00429, EC 2.7.6.5). Catalysed by GTP diphosphokinase / guanosine-3',5'-bis(diphosphate) 3'-diphosphatase: relA (CDUR_07315).
Guanosine 3'-diphosphate 5'-triphosphate <=> Guanosine 3',5'-bis(diphosphate). Guanosine 3'-diphosphate 5'-triphosphate + H2O <=> Guanosine 3',5'-bis(diphosphate) + Orthophosphate (R03409, EC 3.6.1.11, 3.6.1.40). Catalysed by exopolyphosphatase / guanosine-5'-triphosphate,3'-diphosphate pyrophosphatase: gppA (CDUR_04410).
Guanosine 3',5'-bis(diphosphate) <=> GDP. Guanosine 3',5'-bis(diphosphate) + H2O <=> GDP + Diphosphate (R00336, EC 3.1.7.2). Catalysed by GTP diphosphokinase / guanosine-3',5'-bis(diphosphate) 3'-diphosphatase: relA.
GTP => 3',5'-Cyclic GMP. GTP <=> 3',5'-Cyclic GMP + Diphosphate (R00434, EC 4.6.1.1). Catalysed by adenylate cyclase: cyaB.
GTP => dGTP. GTP + Formate <=> dGTP + CO2 + H2O (R11633, EC 1.1.98.6). Catalysed by ribonucleoside-triphosphate reductase (formate): nrdD.
IDP <=> ITP. ATP + IDP <=> ADP + ITP (R00722, EC 2.7.4.6). Catalysed by nucleoside-diphosphate kinase: ndk.
ITP => IMP. ITP + H2O <=> IMP + Diphosphate (R00720, EC 3.6.1.66). Catalysed by XTP/dITP diphosphohydrolase: rdgB.
alpha-D-Ribose 1-phosphate <=> D-Ribose 5-phosphate (R01057, EC 5.4.2.2). Catalysed by phosphoglucomutase: pgm (CDUR_11050).
XTP => Xanthosine 5'-phosphate. XTP + H2O <=> Xanthosine 5'-phosphate + Diphosphate (R02720, EC 3.6.1.66). Catalysed by XTP/dITP diphosphohydrolase: rdgB.
dIDP <=> dITP. ATP + dIDP <=> ADP + dITP (R03530, EC 2.7.4.6). Catalysed by nucleoside-diphosphate kinase: ndk.
dITP => 2'-Deoxyinosine 5'-phosphate. dITP + H2O <=> 2'-Deoxyinosine 5'-phosphate + Diphosphate (R03531, EC 3.6.1.66). Catalysed by XTP/dITP diphosphohydrolase: rdgB.
Sulfate => Adenylyl sulfate. ATP + Sulfate <=> Diphosphate + Adenylyl sulfate (R00529, EC 2.7.7.4). Catalysed by sulfate adenylyltransferase subunit 1: cysNC (CDUR_12190); sulfate adenylyltransferase subunit 2: cysD (CDUR_12195).
Adenylyl sulfate => P1,P4-Bis(5'-adenosyl)tetraphosphate. Adenylyl sulfate + ATP <=> Sulfate + P1,P4-Bis(5'-adenosyl)tetraphosphate (R01618, EC 2.7.7.53). Catalysed by ATP adenylyltransferase: CDUR_07405.

Compounds on the reference map, across all species:
ATP; ADP; CO2; Ammonia; AMP; GDP; Glycine; DNA; GTP; RNA; Glyoxylate; 3'-Phosphoadenylyl sulfate; Adenosine 3',5'-bisphosphate; Sulfate; L-Glutamine; ITP; Urea; IDP; D-Ribose 5-phosphate; 5-Phospho-alpha-D-ribose 1-diphosphate; IMP; dATP; GMP; Adenine; Carbamoyl phosphate; dADP; Oxalate; Adenosine; Adenylyl sulfate; Guanine; Hypoxanthine; dGTP; HCO3-; Inosine; ADP-ribose; Deoxyguanosine; dAMP; dGDP; dGMP; Urate; Xanthine; Guanosine; Allantoate; Deoxyadenosine; 3',5'-Cyclic AMP; (S)-Ureidoglycolate; alpha-D-Ribose 1-phosphate; Xanthosine 5'-phosphate; XTP; Oxalureate; 3',5'-Cyclic GMP; Guanosine 3',5'-bis(diphosphate); P1,P4-Bis(5'-adenosyl)tetraphosphate; P1,P4-Bis(5'-guanosyl) tetraphosphate; dIDP; dITP; 3'-AMP; Oxamate; Xanthosine; (S)-Ureidoglycine; (R)(-)-Allantoin; (S)-Allantoin; 2',3'-Cyclic AMP; N-Formiminoglycine; 5-Phosphoribosylamine; Aminoimidazole ribotide; Adenosine tetraphosphate; Inosine 5'-tetraphosphate; N6-(1,2-Dicarboxyethyl)-AMP; 5'-Phosphoribosylglycinamide; 5-Amino-4-imidazolecarboxyamide; 5'-Phosphoribosyl-N-formylglycinamide; P1,P4-Bis(5'-xanthosyl) tetraphosphate; Guanosine 3'-diphosphate 5'-triphosphate; 2-(Formamido)-N1-(5'-phosphoribosyl)acetamidine; 1-(5'-Phosphoribosyl)-5-amino-4-imidazolecarboxamide; 1-(5'-Phosphoribosyl)-5-formamido-4-imidazolecarboxamide; 1-(5-Phospho-D-ribosyl)-5-amino-4-imidazolecarboxylate; 1-(5'-Phosphoribosyl)-5-amino-4-(N-succinocarboxamide)-imidazole; 5-Aminoimidazole; Deoxyinosine; Urate-3-ribonucleoside; 5-Ureido-4-imidazole carboxylate; 5-Amino-4-imidazole carboxylate; Acetyl adenylate; Guanosine 3'-phosphate; 2',3'-Cyclic GMP; Imidazolone; 2'-Deoxyinosine 5'-phosphate; P1,P3-Bis(5'-adenosyl) triphosphate; 5'-Benzoylphosphoadenosine; 5'-Butyrylphosphoinosine; 5-Hydroxyisourate; 5-Hydroxy-2-oxo-4-ureido-2,5-dihydro-1H-imidazole-5-carboxylate; 5-Carboxyamino-1-(5-phospho-D-ribosyl)imidazole; N6-Succino-2-amino-2'-deoxyadenylate; dZMP; dZDP; dZTP; 8-Hydroxyadenine; 2,8-Dihydroxyadenine

Name of this pathway: Purine metabolism - Corynebacterium durum
KEGG pathway cdur00230
Class: Metabolism > Nucleotide metabolism

Modules complete in this genome:
De novo purine biosynthesis, PRPP + glutamine => IMP (M00048)
Adenine ribonucleotide biosynthesis, IMP => ADP,ATP (M00049)
Guanine ribonucleotide biosynthesis, IMP => GDP,GTP (M00050)
Deoxyribonucleotide biosynthesis, ADP/GDP/CDP/UDP => dATP/dGTP/dCTP/dUTP (M00053)
PRPP biosynthesis, ribose-5P => PRPP (M00005)

Related pathways:
Pentose phosphate pathway; Arginine biosynthesis; Alanine, aspartate and glutamate metabolism; Glycine, serine and threonine metabolism; Histidine metabolism; Glyoxylate and dicarboxylate metabolism; Thiamine metabolism; Riboflavin metabolism; Folate biosynthesis
